Peroxisome - Streptomyces laurentii
KEGG pathway slau04146
Organism: Streptomyces laurentii (Prokaryotes > Bacteria > Actinomycetota > Streptomyces)
Projected from a reference pathway through KEGG orthologs, so not all of it need apply to this organism.
Class: Cellular Processes > Transport and catabolism

Peroxisomes are essential organelles that play a key role in redox signalling and lipid homeostasis. They contribute to many crucial metabolic processes such as fatty acid oxidation, biosynthesis of ether lipids and free radical detoxification. The biogenesis of peroxisomes starts with the early peroxins PEX3, PEX16 and PEX19 and proceeds via several steps. The import of membrane proteins into peroxisomes needs PEX19 for recognition, targeting and insertion via docking at PEX3. Matrix proteins in the cytosol are recognized by peroxisomal targeting signals (PTS) and transported to the docking complex at the peroxisomal membrane. Peroxisomes' deficiencies lead to severe and often fatal inherited peroxisomal disorders (PD). PDs are usually classified in two groups. The first group is disorders of peroxisome biogenesis which include Zellweger syndrome, and the second group is single peroxisomal enzyme deficiencies.

## Genes
* SLA_0331: isocitrate dehydrogenase [K00031; EC 1.1.1.42]
* SLA_6382: D-amino acid oxidase [K00273; EC 1.4.3.3]
* SLA_2528: hydroxymethylglutaryl-CoA lyase [K01640; EC 4.1.3.4]
* SLA_3092: L-carnitine dehydratase/bile acid-inducible protein F [K01796; EC 5.1.99.4]
* SLA_6360: l-carnitine dehydratase/bile acid-inducible protein f [K01796; EC 5.1.99.4]
* SLA_0194: acyl-CoA synthetase [K01897; EC 6.2.1.3]
* SLA_1725: long-chain-fatty-acid--CoA ligase [K01897; EC 6.2.1.3]
* SLA_2228: long-chain-fatty-acid--CoA ligase [K01897; EC 6.2.1.3]
* SLA_6320: acyl-CoA synthetase [K01897; EC 6.2.1.3]
* SLA_5020: NADH pyrophosphatase [K03426; EC 3.6.1.22]
* SLA_6154: catalase [K03781; EC 1.11.1.6]
* SLA_2316: superoxide dismutase [K04564; EC 1.15.1.1]
